Organism: Chlamydomonas reinhardtii
Source: MapMan bin assignment (MapMan 3, JGI v5.5)

Genes assigned to this bin (1):
- CHLRE_01g044700v5 (uncharacterized protein)

MapMan bin: redox > ascorbate and glutathione > glutathione;redox > ascorbate and glutathione > ascorbate
Parent bin: redox > ascorbate and glutathione > glutathione;redox > ascorbate and glutathione
